Pathway: Glycine, serine and threonine metabolism - Flaviflexus salsibiostraticola
KEGG pathway fsl00260
Organism: Flaviflexus salsibiostraticola (Prokaryotes > Bacteria > Actinomycetota > Flaviflexus)
Genes are placed on KEGG's reference pathway by orthology. The organism may not use every step.
Class: Metabolism > Amino acid metabolism

Serine is derived from 3-phospho-D-glycerate, an intermediate of glycolysis, and glycine is derived from serine. Threonine is an essential amino acid, which animals cannot synthesize. In bacteria and plants, threonine is derived from aspartate.

Threonine biosynthesis, aspartate => homoserine => threonine (module M00018, complete in this genome)
1. L-Aspartate => 4-Phospho-L-aspartate. ATP + L-Aspartate <=> ADP + 4-Phospho-L-aspartate (R00480, EC 2.7.2.4). Catalysed by aspartate kinase: EJO69_09485.
2. 4-Phospho-L-aspartate => L-Aspartate 4-semialdehyde. L-Aspartate 4-semialdehyde + Orthophosphate + NADP+ <=> 4-Phospho-L-aspartate + NADPH + H+ (R02291, EC 1.2.1.11). Catalysed by aspartate-semialdehyde dehydrogenase: EJO69_09490.
3. L-Aspartate 4-semialdehyde <=> L-Homoserine. L-Homoserine + NAD+ <=> L-Aspartate 4-semialdehyde + NADH + H+ (R01773, EC 1.1.1.3). Catalysed by homoserine dehydrogenase: EJO69_06050. Alternatively: L-Homoserine + NADP+ <=> L-Aspartate 4-semialdehyde + NADPH + H+ (R01775, EC 1.1.1.3). Catalysed by homoserine dehydrogenase: EJO69_06050.
4. L-Homoserine => O-Phospho-L-homoserine. ATP + L-Homoserine <=> ADP + O-Phospho-L-homoserine (R01771, EC 2.7.1.39). Catalysed by homoserine kinase: EJO69_06040.
5. O-Phospho-L-homoserine => L-Threonine. O-Phospho-L-homoserine + H2O <=> L-Threonine + Orthophosphate (R01466, EC 4.2.3.1). Catalysed by threonine synthase: EJO69_04815, EJO69_06045.

Serine biosynthesis, glycerate-3P => serine (module M00020, complete in this genome)
1. 3-Phospho-D-glycerate <=> 3-Phosphonooxypyruvate. 3-Phospho-D-glycerate + NAD+ <=> 3-Phosphonooxypyruvate + NADH + H+ (R01513, EC 1.1.1.95). Catalysed by D-3-phosphoglycerate dehydrogenase / 2-oxoglutarate reductase: EJO69_00430, EJO69_01680, EJO69_02245, EJO69_06565.
2. 3-Phosphonooxypyruvate <=> O-Phospho-L-serine. O-Phospho-L-serine + 2-Oxoglutarate <=> 3-Phosphonooxypyruvate + L-Glutamate (R04173, EC 2.6.1.52). Catalysed by phosphoserine aminotransferase: EJO69_09650.
3. O-Phospho-L-serine => L-Serine. O-Phospho-L-serine + H2O <=> L-Serine + Orthophosphate (R00582, EC 3.1.3.3). Catalysed by phosphoserine phosphatase: serB (EJO69_01495).

Glycine cleavage system (module M00621, complete in this genome)
1. Glycine + Lipoylprotein <=> [Protein]-S8-aminomethyldihydrolipoyllysine + CO2 (R03425, EC 1.4.4.2). Catalysed by glycine cleavage system P protein (glycine dehydrogenase): gcvP (EJO69_01320).
2. [Protein]-S8-aminomethyldihydrolipoyllysine + Tetrahydrofolate <=> Dihydrolipoylprotein + 5,10-Methylenetetrahydrofolate + Ammonia (R04125, EC 2.1.2.10). Catalysed by glycine cleavage system T protein (aminomethyltransferase): gcvT (EJO69_01310).
3. Dihydrolipoylprotein => Lipoylprotein. Dihydrolipoylprotein + NAD+ <=> Lipoylprotein + NADH + H+ (R03815, EC 1.8.1.4). Catalysed by dihydrolipoyl dehydrogenase: lpdA (EJO69_01135).
4. From the substrate of step 2: Glycine + Tetrahydrofolate => Ammonia + 5,10-Methylenetetrahydrofolate. Glycine + Tetrahydrofolate + NAD+ <=> 5,10-Methylenetetrahydrofolate + Ammonia + CO2 + NADH + H+ (R01221, EC 1.4.1.27). Catalysed by glycine cleavage system P protein (glycine dehydrogenase): gcvP; dihydrolipoyl dehydrogenase: lpdA; glycine cleavage system T protein (aminomethyltransferase): gcvT; glycine cleavage system H protein: EJO69_01315.

Further reactions
Glycine <=> L-Serine. 5,10-Methylenetetrahydrofolate + Glycine + H2O <=> Tetrahydrofolate + L-Serine (R00945, EC 2.1.2.1). Catalysed by glycine hydroxymethyltransferase: EJO69_04605.
L-Serine => Pyruvate. L-Serine <=> Pyruvate + Ammonia (R00220, EC 4.3.1.17, 4.3.1.19). Catalysed by L-serine dehydratase: EJO69_08100; threonine dehydratase: ilvA (EJO69_08430).
Glycine <=> L-2-Amino-3-oxobutanoic acid. Acetyl-CoA + Glycine <=> CoA + L-2-Amino-3-oxobutanoic acid (R00371, EC 2.3.1.29). Catalysed by glycine C-acetyltransferase: EJO69_04950.
Glycine => Guanidinoacetate. L-Arginine + Glycine <=> L-Ornithine + Guanidinoacetate (R00565, EC 2.1.4.1). Catalysed by glycine amidinotransferase: EJO69_10275.
L-Threonine => 2-Oxobutanoate. L-Threonine <=> 2-Oxobutanoate + Ammonia (R00996, EC 4.3.1.19). Catalysed by threonine dehydratase: ilvA.
L-Threonine => L-2-Amino-3-oxobutanoic acid. L-Threonine + NAD+ <=> L-2-Amino-3-oxobutanoic acid + NADH + H+ (R01465, EC 1.1.1.103). Catalysed by threonine 3-dehydrogenase: EJO69_04945.
L-Serine => L-Tryptophan. L-Serine + Indoleglycerol phosphate <=> L-Tryptophan + D-Glyceraldehyde 3-phosphate + H2O (R02722, EC 4.2.1.20). Catalysed by tryptophan synthase alpha chain: EJO69_03190; tryptophan synthase beta chain: trpB (EJO69_03195).
D-Glycerate => 2-Phospho-D-glycerate. D-Glycerate + ATP <=> 2-Phospho-D-glycerate + ADP (R08572, EC 2.7.1.165). Catalysed by glycerate 2-kinase: EJO69_00270, EJO69_01175.
2-Phospho-D-glycerate <=> 3-Phospho-D-glycerate (R01518, EC 5.4.2.11). Catalysed by 2,3-bisphosphoglycerate-dependent phosphoglycerate mutase: EJO69_09285.

Compounds on the reference map, across all species
CO2; Ammonia; Pyruvate; Glycine; Glyoxylate; L-Aspartate; L-Serine; L-Tryptophan; L-Cysteine; Tetrahydrofolate; 2-Oxobutanoate; Choline; 5,10-Methylenetetrahydrofolate; Hydroxypyruvate; L-Threonine; 3-Phospho-D-glycerate; Sarcosine; D-Glycerate; L-Homoserine; Creatine; 5-Aminolevulinate; L-Aspartate 4-semialdehyde; Methylglyoxal; Betaine aldehyde; Guanidinoacetate; 2-Phospho-D-glycerate; Betaine; D-Serine; 1,3-Diaminopropane; O-Phospho-L-serine; N,N-Dimethylglycine; O-Phospho-L-homoserine; [Protein]-S8-aminomethyldihydrolipoyllysine; Aminoacetone; Lipoylprotein; L-Cystathionine; Phosphatidylserine; Dihydrolipoylprotein; 4-Phospho-L-aspartate; (R)-1-Aminopropan-2-ol; 3-Phosphonooxypyruvate; L-2,4-Diaminobutanoate; L-2-Amino-3-oxobutanoic acid; L-Allothreonine; Ectoine; N(gamma)-Acetyldiaminobutyrate; 5-Hydroxyectoine; N(alpha)-Acetyl-L-2,4-diaminobutyrate

Modules complete in this genome
Serine biosynthesis, glycerate-3P => serine (M00020)
Threonine biosynthesis, aspartate => homoserine => threonine (M00018)
Glycine cleavage system (M00621)

Related pathways
Glycolysis / Gluconeogenesis; Citrate cycle (TCA cycle); Purine metabolism; Alanine, aspartate and glutamate metabolism; Cysteine and methionine metabolism; Valine, leucine and isoleucine biosynthesis; Lysine biosynthesis; Arginine and proline metabolism; Cyanoamino acid metabolism; D-Amino acid metabolism; Glycerophospholipid metabolism; Pyruvate metabolism; Glyoxylate and dicarboxylate metabolism; Propanoate metabolism; Methane metabolism; Porphyrin metabolism; Sulfur metabolism
